Pathway: Glycerophospholipid metabolism - Corynebacterium sphenisci
KEGG pathway csph00564
Organism: Corynebacterium sphenisci (Prokaryotes > Bacteria > Actinomycetota > Corynebacterium)
Projected from a reference pathway through KEGG orthologs, so not all of it need apply to this organism.
Class: Metabolism > Lipid metabolism

Reactions
* Phosphatidate => CDP-diacylglycerol. CTP + Phosphatidate <=> Diphosphate + CDP-diacylglycerol (R01799, EC 2.7.7.41). Catalysed by phosphatidate cytidylyltransferase: CSPHI_05350.
* 1,2-Diacyl-sn-glycerol => Phosphatidate. ATP + 1,2-Diacyl-sn-glycerol <=> ADP + Phosphatidate (R02240, EC 2.7.1.107). Catalysed by diacylglycerol kinase (ATP): CSPHI_08695.
* sn-Glycero-3-phosphocholine => sn-Glycerol 3-phosphate + Choline. sn-Glycero-3-phosphocholine + H2O <=> Choline + sn-Glycerol 3-phosphate (R01030, EC 3.1.4.46). Catalysed by glycerophosphoryl diester phosphodiesterase: CSPHI_11800.
* sn-Glycerol 3-phosphate <=> Glycerone phosphate. sn-Glycerol 3-phosphate + NAD+ <=> Glycerone phosphate + NADH + H+ (R00842, EC 1.1.1.94). Catalysed by glycerol-3-phosphate dehydrogenase (NAD(P)+): CSPHI_04775.
* 1-Acyl-sn-glycerol 3-phosphate => Phosphatidate. Phosphatidate + CoA <=> 1-Acyl-sn-glycerol 3-phosphate + Acyl-CoA (R02241, EC 2.3.1.51). Catalysed by 1-acyl-sn-glycerol-3-phosphate acyltransferase: CSPHI_07950.
* sn-Glycerol 3-phosphate <=> Glycerone phosphate. sn-Glycerol 3-phosphate + NADP+ <=> Glycerone phosphate + NADPH + H+ (R00844, EC 1.1.1.94). Catalysed by glycerol-3-phosphate dehydrogenase (NAD(P)+): CSPHI_04775.
* sn-Glycerol 3-phosphate <=> Glycerone phosphate. sn-Glycerol 3-phosphate + FAD <=> Glycerone phosphate + FADH2 (R00848, EC 1.1.5.3). Catalysed by glycerol-3-phosphate dehydrogenase: CSPHI_08700.
* sn-Glycero-3-phosphoethanolamine => Ethanolamine + sn-Glycerol 3-phosphate. sn-Glycero-3-phosphoethanolamine + H2O <=> Ethanolamine + sn-Glycerol 3-phosphate (R01470, EC 3.1.4.46). Catalysed by glycerophosphoryl diester phosphodiesterase: CSPHI_11800.
* CDP-diacylglycerol => Phosphatidylglycerophosphate. CDP-diacylglycerol + sn-Glycerol 3-phosphate <=> CMP + Phosphatidylglycerophosphate (R01801, EC 2.7.8.5). Catalysed by CDP-diacylglycerol---glycerol-3-phosphate 3-phosphatidyltransferase: CSPHI_05575.
* Phosphatidylglycerol => Cardiolipin. 2 Phosphatidylglycerol <=> Cardiolipin + Glycerol (R07390, EC 2.7.8.-). Catalysed by cardiolipin synthase A/B: CSPHI_06600.
